Organism: Candidatus Deianiraea vastatrix. Proteins placed by automatic annotation (unreviewed entries).

Member: preQ1 synthase (EC 1.7.1.13). Genes: queF (Deia_00329, A0A5B8XE36)
  7-aminomethyl-7-carbaguanine + 2 NADP(+) = 7-cyano-7-carbaguanine + 2 NADPH + 3 H(+) [RHEA:13409]
Member: tRNA-guanosine(34) preQ1 transglycosylase (EC 2.4.2.29). Genes: tgt (Deia_00775, A0A5B8XE74)
  7-aminomethyl-7-carbaguanine + guanosine(34) in tRNA = 7-aminomethyl-7-carbaguanosine(34) in tRNA + guanine [RHEA:24104]

Pathway: tRNA-queuosine biosynthesis (trna modification) in Candidatus Deianiraea vastatrix.
